L-cysteine biosynthesis in Sulfitobacter undariae

Class: Amino-acid biosynthesis. Proteins placed by automatic annotation (unreviewed entries).

Sub-pathway: L-cysteine from L-serine
Step 1 of 2: serine O-acetyltransferase (EC 2.3.1.30). Genes: GGR95_002331 (A0A7W6H1F5)
  L-serine + acetyl-CoA = O-acetyl-L-serine + CoA [RHEA:24560]
